Target: Ovol3
Organism: Rattus norvegicus (translated from human by orthology)
Evidence: text mining, prediction, high-throughput screens or automatic expansion of pathway diagrams; not curated as such by hand
Identifier: D3ZKH1

Text-mined or predicted regulation:
1. Transcription factors without a cited paper, each regulates transcription of Ovol3: Mynn [ReMap, DoRothEA confidence D]